Pathway: Fluorobenzoate degradation - Agrobacterium rubi
KEGG pathway arui00364
Organism: Agrobacterium rubi (Prokaryotes > Bacteria > Alphaproteobacteria > Agrobacterium)
Projected from a reference pathway through KEGG orthologs, so not all of it need apply to this organism.
Class: Metabolism > Xenobiotics biodegradation and metabolism

[Reactions]
- Bromoxynil => 3,5-Dibromo-4-hydroxybenzamide. Bromoxynil + H2O <=> 3,5-Dibromo-4-hydroxybenzamide (R07780, EC 4.2.1.84). Catalysed by nitrile hydratase subunit alpha: nthA (G6M88_23275); nitrile hydratase subunit beta: nthB (G6M88_23270).
- 3-Fluoro-cis,cis-muconate <=> 4-Fluoromuconolactone (R08116, EC 5.5.1.1). Catalysed by muconate cycloisomerase: G6M88_17135.
